MapMan bin: Lipid metabolism > lipid degradation > phospholipase activities > phospholipase A2 activities > phospholipase A2 (pPLA2-III)
Species: Cardamine hirsuta
Database: MapMan bin assignment (PLAZA 5.0)
Identifier: 5.7.2.2.4
Parent bin: Lipid metabolism > lipid degradation > phospholipase activities > phospholipase A2 activities

Genes assigned to this bin (4):
CARHR237700, CARHR164930, CARHR133980, CARHR291740
